MapMan bin: Solute transport > carrier-mediated transport > DMT superfamily > NST-TPT group
Species: Malus domestica
Database: MapMan bin assignment (PLAZA 5.0)
Identifier: 24.2.1.1
Parent bin: Solute transport > carrier-mediated transport > DMT superfamily
Child terms with annotated genes: Solute transport > carrier-mediated transport > DMT superfamily > NST-TPT group > phosphometabolite transporter (TPT/PPT/GPT/XPT) (14); Solute transport > carrier-mediated transport > DMT superfamily > NST-TPT group > nucleotide sugar transporter (UAfT) (8); Solute transport > carrier-mediated transport > DMT superfamily > NST-TPT group > nucleotide sugar transporter (UUAT) (10); Solute transport > carrier-mediated transport > DMT superfamily > NST-TPT group > phosphometabolite transporter (KVAG) (2); Solute transport > carrier-mediated transport > DMT superfamily > NST-TPT group > nucleotide sugar transporter (URGT/UXT) (12); Solute transport > carrier-mediated transport > DMT superfamily > NST-TPT group > nucleotide sugar transporter (GONST1/2/3/4) (7); Solute transport > carrier-mediated transport > DMT superfamily > NST-TPT group > nucleotide sugar transporter (UTR1/5) (10); Solute transport > carrier-mediated transport > DMT superfamily > NST-TPT group > nucleotide sugar transporter (UTR6) (2); Solute transport > carrier-mediated transport > DMT superfamily > NST-TPT group > nucleotide sugar transporter (CSTLP) (5); Solute transport > carrier-mediated transport > DMT superfamily > NST-TPT group > nucleotide sugar transporter (UTR7) (5); Solute transport > carrier-mediated transport > DMT superfamily > NST-TPT group > nucleotide sugar transporter (ROCK) (2)

Solute transport > carrier-mediated transport > DMT superfamily > NST-TPT group > phosphometabolite transporter (TPT/PPT/GPT/XPT) (14):
- MD02G1233400
- MD03G1208900
- MD04G1135700
- MD05G1310100
- MD05G1342400
- MD06G1172800
- MD07G1080200
- MD09G1029600
- MD10G1289000
- MD10G1316100
- MD11G1148900
- MD14G1178800
- MD16G1061900
- MD17G1031600

Solute transport > carrier-mediated transport > DMT superfamily > NST-TPT group > nucleotide sugar transporter (UAfT) (8):
- MD10G1195800
- MD15G1173600
- MD08G1148300
- MD15G1123800
- MD02G1033200
- MD16G1137100
- MD13G1141000
- MD05G1209500

Solute transport > carrier-mediated transport > DMT superfamily > NST-TPT group > nucleotide sugar transporter (UUAT) (10):
MD01G1145600, MD03G1078400, MD04G1075500, MD04G1144900, MD06G1068400, MD07G1212700, MD12G1081800, MD12G1158900, MD14G1077100, MD15G1353700

Solute transport > carrier-mediated transport > DMT superfamily > NST-TPT group > phosphometabolite transporter (KVAG) (2):
- MD15G1350800
- MD08G1164800

Solute transport > carrier-mediated transport > DMT superfamily > NST-TPT group > nucleotide sugar transporter (URGT/UXT) (12):
MD07G1232100, MD03G1120000, MD01G1164500, MD10G1145600, MD10G1034100, MD03G1052900, MD05G1033300, MD11G1138100, MD11G1054700, MD01G1014300, MD05G1151400, MD15G1336400

Solute transport > carrier-mediated transport > DMT superfamily > NST-TPT group > nucleotide sugar transporter (GONST1/2/3/4) (7):
- MD10G1016400
- MD03G1073200
- MD15G1180200
- MD11G1079100
- MD15G1179300
- MD06G1005300
- MD05G1016700

Solute transport > carrier-mediated transport > DMT superfamily > NST-TPT group > nucleotide sugar transporter (UTR1/5) (10):
MD02G1194900 MD03G1100700 MD04G1068500 MD05G1008500 MD06G1072000 MD07G1011400 MD07G1125700 MD11G1114800 MD13G1076000 MD16G1076200

Solute transport > carrier-mediated transport > DMT superfamily > NST-TPT group > nucleotide sugar transporter (UTR6) (2):
MD04G1037800 MD13G1273000

Solute transport > carrier-mediated transport > DMT superfamily > NST-TPT group > nucleotide sugar transporter (CSTLP) (5):
MD05G1140500 MD05G1141000 MD11G1242300 MD14G1120800 MD06G1101100

Solute transport > carrier-mediated transport > DMT superfamily > NST-TPT group > nucleotide sugar transporter (UTR7) (5):
MD02G1027300 MD08G1126100 MD08G1154400 MD15G1105900 MD15G1125800

Solute transport > carrier-mediated transport > DMT superfamily > NST-TPT group > nucleotide sugar transporter (ROCK) (2):
- MD01G1029800
- MD15G1324100
